Lysine biosynthesis in Chryseobacterium scophthalmum DSM 16779
Subsystem of EMBL GEMs Chryseobacterium scophthalmum DSM 16779, a genome-scale metabolic model of Chryseobacterium scophthalmum DSM 16779. It holds 3 reactions and 2 genes.
The model file names no subsystems; reactions are grouped by the subsystem or pathway that their identifiers have in BiGG, VMH, KEGG or MetaCyc, so a group may be only a fragment of its pathway.

1. L-2,3,4,5-tetrahydrodipicolinate N2-acetyltransferase (THPAT), EC 2.3.1.89
   Acetyl-CoA + H2O + 2,3,4,5-Tetrahydrodipicolinate -> CoA + N-Acetyl-L-2-amino-6-oxopimelate  (cytosol)
   Genes: WP_074231413.1

2. E N-acetyl-L,L-diaminopimelate aminotransferase (ADAPAT), EC 2.6.1.-
   L-Glutamate + N-Acetyl-L-2-amino-6-oxopimelate <-> 2-Oxoglutarate + N6-Acetyl-LL-2,6-diaminoheptanedioate  (cytosol)
   Genes: WP_074230275.1

3. N-acetyl-L,L-diaminopimelate deacetylase (DAPDA), EC 3.5.1.47
   H2O + N6-Acetyl-LL-2,6-diaminoheptanedioate <-> LL-2,6-Diaminoheptanedioate + Acetate  (cytosol)